Organism: Methanomassiliicoccaceae archaeon DOK, genome GCA_009911715.1 (Thermoplasmatota); 2 of 12 orthologous groups of one pathway present.

- RlmE, 23S rRNA U2552 (ribose-2'-O)-methylase RlmE/FtsJ (COG0293; EC 2.1.1.166): JS82_00470 (QHK16701.1, 228 aa)
  uridine(2552) in 23S rRNA + S-adenosyl-L-methionine = 2'-O-methyluridine(2552) in 23S rRNA + S-adenosyl-L-homocysteine + H(+)
- RlhA, 23S rRNA C2501 and tRNA U34 5'-hydroxylation protein RlhA/YrrN/YrrO (COG0826): JS82_05375 (QHK17562.1, 632 aa)
Not found in this genome: RlmF (COG3129), RlmH (COG1576), RlmJ (COG2961), RlmK (COG1092), RlmL (COG0116), RlmM (COG2933), RlmN (COG0820), RluA (COG0564), MrnC (COG1939), YhaM (COG3481)

Pathway or system: 23S rRNA modification.
